Serotonin biosynthesis in Eudyptes chrysocome

Class: Aromatic compound metabolism. Proteins placed by automatic annotation (unreviewed entries).

Sub-pathway: serotonin from L-tryptophan
Step 1 of 2: tryptophan 5-monooxygenase (EC 1.14.16.4). Genes: TPH1 (FQV12_0015092, A0A8J4KIX8)
  (6R)-L-erythro-5,6,7,8-tetrahydrobiopterin + L-tryptophan + O2 = 5-hydroxy-L-tryptophan + (4aS,6R)-4a-hydroxy-L-erythro-5,6,7,8-tetrahydrobiopterin [RHEA:16709]
